Menaquinone biosynthesis in Fibrisoma limi BUZ 3

Class: Quinol/quinone metabolism. Proteins placed by automatic annotation (unreviewed entries).

Sub-pathway: menaquinol from 1,4-dihydroxy-2-naphthoate
Step 1 of 2: 1,4-dihydroxy-2-naphthoate polyprenyltransferase (EC 2.5.1.74). Genes: menA (BN8_04564, I2GN36)
  an all-trans-polyprenyl diphosphate + 1,4-dihydroxy-2-naphthoate + H(+) = a 2-demethylmenaquinol + CO2 + diphosphate [RHEA:26478]
Step 2 of 2: demethylmenaquinone methyltransferase (EC 2.1.1.163). Genes: menG (BN8_05079, I2GPG4)
  a 2-demethylmenaquinol + S-adenosyl-L-methionine = a menaquinol + S-adenosyl-L-homocysteine + H(+) [RHEA:42640]

Not placed at a step:
Member: 2-succinyl-5-enolpyruvyl-6-hydroxy-3-cyclohexene-1-carboxylic-acid synthase (EC 2.2.1.9). Genes: menD (BN8_02478, I2GHL1)
  isochorismate + 2-oxoglutarate + H(+) = 5-enolpyruvoyl-6-hydroxy-2-succinyl-cyclohex-3-ene-1-carboxylate + CO2 [RHEA:25593]
Member: 1,4-dihydroxy-2-naphthoyl-CoA synthase (EC 4.1.3.36). Genes: menB (BN8_01766, I2GFR9)
  2-succinylbenzoyl-CoA + H(+) = 1,4-dihydroxy-2-naphthoyl-CoA + H2O [RHEA:26562]
